MapMan bin: Phytohormone action > signalling peptides > NCRP (non-cysteine-rich-peptide) category > CEP-peptide activity
Species: Sequoiadendron giganteum
Database: MapMan bin assignment (PLAZA 5.0)
Identifier: 11.10.1.3
Parent bin: Phytohormone action > signalling peptides > NCRP (non-cysteine-rich-peptide) category
Child terms with annotated genes: Phytohormone action > signalling peptides > NCRP (non-cysteine-rich-peptide) category > CEP-peptide activity > CEP-peptide receptor (CEPR) (6)

Phytohormone action > signalling peptides > NCRP (non-cysteine-rich-peptide) category > CEP-peptide activity > CEP-peptide receptor (CEPR) (6):
SEGI_11580 SEGI_14389 SEGI_31621 SEGI_35620 SEGI_39679 SEGI_40744
